Pathway: Mycolic acid biosynthesis - Limibacterium fermenti
KEGG pathway lfg00074
Organism: Limibacterium fermenti (Prokaryotes > Bacteria > Bacteroidota > Limibacterium)
Genes are placed on KEGG's reference pathway by orthology. The organism may not use every step.
Only part of this genome's gene assignments is listed here.
Class: Metabolism > Lipid metabolism

Reactions:
* Malonyl-CoA + Acyl-carrier protein => Malonyl-[acyl-carrier protein]. Malonyl-CoA + Acyl-carrier protein <=> CoA + Malonyl-[acyl-carrier protein] (R01626, EC 2.3.1.39). Catalysed by [acyl-carrier-protein] S-malonyltransferase: fabD (ABNK31_07235).
